# OGLUM04G10880 targets (part 7 of 8)

Organism: Oryza glumaepatula
Source: PlantRegMap
Method: promoter scan with the factor's binding motif, no further support

Genes with the motif in their promoter, continued:
OGLUM08G20100, OGLUM08G20130, OGLUM08G20170, OGLUM08G20180, OGLUM08G20190, OGLUM08G20220, OGLUM08G20260, OGLUM08G20280, OGLUM08G20330, OGLUM08G20350, OGLUM08G20370, OGLUM08G20440, OGLUM08G20460, OGLUM08G20470, OGLUM08G20490, OGLUM08G20500, OGLUM08G20510, OGLUM08G20540, OGLUM08G20560, OGLUM08G20570, OGLUM08G20580, OGLUM08G20620, OGLUM08G20630, OGLUM08G20770, OGLUM08G20810,
OGLUM08G20820, OGLUM08G20840, OGLUM08G20890, OGLUM08G20910, OGLUM08G20920, OGLUM08G20940, OGLUM08G20950, OGLUM08G20970, OGLUM08G20990, OGLUM08G21010, OGLUM08G21020, OGLUM08G21030, OGLUM08G21050, OGLUM08G21100, OGLUM08G21110, OGLUM08G21130, OGLUM08G21140, OGLUM08G21170, OGLUM08G21260, OGLUM08G21300, OGLUM08G21320, OGLUM08G21330, OGLUM08G21340, OGLUM08G21350, OGLUM08G21360,
OGLUM08G21400, OGLUM08G21420, OGLUM08G21430, OGLUM08G21470, OGLUM08G21520, OGLUM08G21530, OGLUM08G21550, OGLUM08G21560, OGLUM08G21630, OGLUM08G21660, OGLUM08G21690, OGLUM08G21730, OGLUM08G21740, OGLUM08G21750, OGLUM08G21760, OGLUM08G21770, OGLUM08G21780, OGLUM08G21790, OGLUM08G21820, OGLUM08G21840, OGLUM08G21850, OGLUM08G21880, OGLUM08G21900, OGLUM08G21920, OGLUM08G21950,
OGLUM08G21960, OGLUM08G22000, OGLUM08G22010, OGLUM08G22020, OGLUM08G22030, OGLUM08G22040, OGLUM08G22050, OGLUM08G22080, OGLUM08G22110, OGLUM08G22130, OGLUM08G22140, OGLUM08G22150, OGLUM08G22160, OGLUM08G22210, OGLUM08G22220, OGLUM08G22240, OGLUM08G22260, OGLUM08G22270, OGLUM08G22280, OGLUM08G22350, OGLUM08G22370, OGLUM08G22380, OGLUM08G22400, OGLUM08G22410, OGLUM08G22420,
OGLUM08G22480, OGLUM08G22490, OGLUM08G22520, OGLUM08G22550, OGLUM08G22560, OGLUM08G22590, OGLUM08G22600, OGLUM08G22610, OGLUM08G22650, OGLUM08G22680, OGLUM08G22690, OGLUM08G22720, OGLUM08G22730, OGLUM08G22750, OGLUM08G22810, OGLUM08G22850, OGLUM08G22860, OGLUM08G22870, OGLUM08G22880, OGLUM08G22900, OGLUM08G22910, OGLUM08G22920, OGLUM08G23040, OGLUM08G23050, OGLUM08G23060,
OGLUM08G23070, OGLUM08G23120, OGLUM08G23150, OGLUM08G23180, OGLUM08G23190, OGLUM08G23200, OGLUM08G23210, OGLUM08G23220, OGLUM08G23260, OGLUM08G23290, OGLUM08G23330, OGLUM08G23340, OGLUM08G23390, OGLUM08G23410, OGLUM08G23420, OGLUM08G23490, OGLUM08G23500, OGLUM08G23510, OGLUM08G23520, OGLUM08G23590, OGLUM08G23640, OGLUM08G23660, OGLUM08G23680, OGLUM08G23690, OGLUM08G23720,
OGLUM08G23750, OGLUM08G23760, OGLUM08G23770, OGLUM08G23780, OGLUM08G23790, OGLUM08G23830, OGLUM08G23850, OGLUM08G23880, OGLUM08G23890, OGLUM08G23910, OGLUM08G23940, OGLUM08G23950, OGLUM08G23970, OGLUM08G23980, OGLUM08G23990, OGLUM08G24090, OGLUM08G24150, OGLUM08G24180, OGLUM08G24190, OGLUM08G24200, OGLUM08G24210, OGLUM08G24220, OGLUM08G24230, OGLUM08G24240, OGLUM08G24290,
OGLUM08G24300, OGLUM08G24580, OGLUM08G24600, OGLUM08G24610, OGLUM08G24640, OGLUM08G24660, OGLUM08G24700, OGLUM08G24710, OGLUM08G24730, OGLUM08G24740, OGLUM08G24770, OGLUM08G24790, OGLUM08G24810, OGLUM08G24820, OGLUM08G24830, OGLUM08G24840, OGLUM08G24850, OGLUM08G24860, OGLUM08G24870, OGLUM08G24880, OGLUM08G24930, OGLUM08G24940, OGLUM08G24960, OGLUM08G24980, OGLUM08G24990,
OGLUM08G25000, OGLUM08G25100, OGLUM08G25110, OGLUM08G25130, OGLUM08G25150, OGLUM08G25190, OGLUM08G25250, OGLUM08G25290, OGLUM08G25360, OGLUM08G25370, OGLUM08G25400, OGLUM08G25410, OGLUM08G25440, OGLUM08G25500, OGLUM08G25510, OGLUM08G25530, OGLUM08G25540, OGLUM08G25620, OGLUM09G00010, OGLUM09G00040, OGLUM09G00050, OGLUM09G00060, OGLUM09G00080, OGLUM09G00100, OGLUM09G00120,
OGLUM09G00160, OGLUM09G00180, OGLUM09G00200, OGLUM09G00240, OGLUM09G00250, OGLUM09G00270, OGLUM09G00290, OGLUM09G00330, OGLUM09G00360, OGLUM09G00430, OGLUM09G00450, OGLUM09G00470, OGLUM09G00490, OGLUM09G00500, OGLUM09G00510, OGLUM09G00530, OGLUM09G00560, OGLUM09G00570, OGLUM09G00630, OGLUM09G00660, OGLUM09G00680, OGLUM09G00700, OGLUM09G00710, OGLUM09G00770, OGLUM09G00780,
OGLUM09G00800, OGLUM09G00810, OGLUM09G00830, OGLUM09G00840, OGLUM09G00860, OGLUM09G00880, OGLUM09G00900, OGLUM09G00910, OGLUM09G00980, OGLUM09G01000, OGLUM09G01030, OGLUM09G01040, OGLUM09G01050, OGLUM09G01060, OGLUM09G01070, OGLUM09G01140, OGLUM09G01170, OGLUM09G01180, OGLUM09G01210, OGLUM09G01260, OGLUM09G01280, OGLUM09G01300, OGLUM09G01330, OGLUM09G01350, OGLUM09G01380,
OGLUM09G01430, OGLUM09G01440, OGLUM09G01480, OGLUM09G01520, OGLUM09G01600, OGLUM09G01620, OGLUM09G01650, OGLUM09G01660, OGLUM09G01670, OGLUM09G01690, OGLUM09G01700, OGLUM09G01780, OGLUM09G01790, OGLUM09G01810, OGLUM09G01830, OGLUM09G01840, OGLUM09G01850, OGLUM09G01860, OGLUM09G01880, OGLUM09G01910, OGLUM09G02010, OGLUM09G02030, OGLUM09G02050, OGLUM09G02080, OGLUM09G02090,
OGLUM09G02140, OGLUM09G02190, OGLUM09G02200, OGLUM09G02220, OGLUM09G02280, OGLUM09G02310, OGLUM09G02360, OGLUM09G02400, OGLUM09G02450, OGLUM09G02480, OGLUM09G02580, OGLUM09G02630, OGLUM09G02640, OGLUM09G02690, OGLUM09G02700, OGLUM09G02730, OGLUM09G02770, OGLUM09G02780, OGLUM09G02810, OGLUM09G02860, OGLUM09G02930, OGLUM09G02940, OGLUM09G02960, OGLUM09G02980, OGLUM09G02990,
OGLUM09G03000, OGLUM09G03010, OGLUM09G03020, OGLUM09G03030, OGLUM09G03070, OGLUM09G03080, OGLUM09G03090, OGLUM09G03100, OGLUM09G03110, OGLUM09G03120, OGLUM09G03150, OGLUM09G03160, OGLUM09G03170, OGLUM09G03180, OGLUM09G03200, OGLUM09G03250, OGLUM09G03300, OGLUM09G03360, OGLUM09G03400, OGLUM09G03410, OGLUM09G03440, OGLUM09G03460, OGLUM09G03490, OGLUM09G03500, OGLUM09G03520,
OGLUM09G03540, OGLUM09G03550, OGLUM09G03560, OGLUM09G03640, OGLUM09G03650, OGLUM09G03680, OGLUM09G03690, OGLUM09G03720, OGLUM09G03730, OGLUM09G03750, OGLUM09G03760, OGLUM09G03770, OGLUM09G03780, OGLUM09G03790, OGLUM09G03820, OGLUM09G03840, OGLUM09G03850, OGLUM09G03860, OGLUM09G03870, OGLUM09G03900, OGLUM09G03940, OGLUM09G03960, OGLUM09G03970, OGLUM09G04010, OGLUM09G04030,
OGLUM09G04090, OGLUM09G04100, OGLUM09G04110, OGLUM09G04130, OGLUM09G04160, OGLUM09G04170, OGLUM09G04210, OGLUM09G04240, OGLUM09G04250, OGLUM09G04280, OGLUM09G04300, OGLUM09G04330, OGLUM09G04340, OGLUM09G04370, OGLUM09G04380, OGLUM09G04390, OGLUM09G04410, OGLUM09G04500, OGLUM09G04520, OGLUM09G04530, OGLUM09G04550, OGLUM09G04570, OGLUM09G04590, OGLUM09G04600, OGLUM09G04620,
OGLUM09G04630, OGLUM09G04680, OGLUM09G04690, OGLUM09G04700, OGLUM09G04710, OGLUM09G04810, OGLUM09G04910, OGLUM09G04990, OGLUM09G05010, OGLUM09G05030, OGLUM09G05040, OGLUM09G05050, OGLUM09G05070, OGLUM09G05090, OGLUM09G05100, OGLUM09G05120, OGLUM09G05150, OGLUM09G05160, OGLUM09G05180, OGLUM09G05190, OGLUM09G05200, OGLUM09G05220, OGLUM09G05250, OGLUM09G05260, OGLUM09G05290,
OGLUM09G05300, OGLUM09G05470, OGLUM09G05480, OGLUM09G05490, OGLUM09G05530, OGLUM09G05550, OGLUM09G05560, OGLUM09G05620, OGLUM09G05640, OGLUM09G05660, OGLUM09G05680, OGLUM09G05720, OGLUM09G05730, OGLUM09G05770, OGLUM09G05780, OGLUM09G05800, OGLUM09G05840, OGLUM09G05900, OGLUM09G05920, OGLUM09G06010, OGLUM09G06020, OGLUM09G06030, OGLUM09G06040, OGLUM09G06060, OGLUM09G06100,
OGLUM09G06120, OGLUM09G06170, OGLUM09G06190, OGLUM09G06200, OGLUM09G06210, OGLUM09G06220, OGLUM09G06240, OGLUM09G06250, OGLUM09G06260, OGLUM09G06270, OGLUM09G06280, OGLUM09G06340, OGLUM09G06370, OGLUM09G06390, OGLUM09G06400, OGLUM09G06430, OGLUM09G06460, OGLUM09G06470, OGLUM09G06540, OGLUM09G06570, OGLUM09G06580, OGLUM09G06590, OGLUM09G06680, OGLUM09G06690, OGLUM09G06700,
OGLUM09G06710, OGLUM09G06720, OGLUM09G06760, OGLUM09G06780, OGLUM09G06800, OGLUM09G06870, OGLUM09G06940, OGLUM09G06950, OGLUM09G06990, OGLUM09G07030, OGLUM09G07120, OGLUM09G07140, OGLUM09G07150, OGLUM09G07200, OGLUM09G07210, OGLUM09G07220, OGLUM09G07280, OGLUM09G07310, OGLUM09G07340, OGLUM09G07370, OGLUM09G07470, OGLUM09G07480, OGLUM09G07530, OGLUM09G07540, OGLUM09G07570,
OGLUM09G07590, OGLUM09G07660, OGLUM09G07670, OGLUM09G07680, OGLUM09G07710, OGLUM09G07720, OGLUM09G07760, OGLUM09G07790, OGLUM09G07810, OGLUM09G07820, OGLUM09G07830, OGLUM09G07840, OGLUM09G07860, OGLUM09G07880, OGLUM09G07930, OGLUM09G07950, OGLUM09G07980, OGLUM09G08020, OGLUM09G08030, OGLUM09G08060, OGLUM09G08070, OGLUM09G08110, OGLUM09G08120, OGLUM09G08150, OGLUM09G08170,
OGLUM09G08200, OGLUM09G08210, OGLUM09G08220, OGLUM09G08240, OGLUM09G08260, OGLUM09G08300, OGLUM09G08320, OGLUM09G08430, OGLUM09G08440, OGLUM09G08450, OGLUM09G08460, OGLUM09G08470, OGLUM09G08500, OGLUM09G08520, OGLUM09G08540, OGLUM09G08550, OGLUM09G08560, OGLUM09G08590, OGLUM09G08610, OGLUM09G08640, OGLUM09G08650, OGLUM09G08660, OGLUM09G08680, OGLUM09G08700, OGLUM09G08740,
OGLUM09G08780, OGLUM09G08830, OGLUM09G08850, OGLUM09G08870, OGLUM09G08880, OGLUM09G08890, OGLUM09G08910, OGLUM09G08930, OGLUM09G08940, OGLUM09G08960, OGLUM09G08990, OGLUM09G09000, OGLUM09G09040, OGLUM09G09060, OGLUM09G09090, OGLUM09G09100, OGLUM09G09110, OGLUM09G09120, OGLUM09G09130, OGLUM09G09160, OGLUM09G09180, OGLUM09G09190, OGLUM09G09230, OGLUM09G09250, OGLUM09G09260,
OGLUM09G09270, OGLUM09G09290, OGLUM09G09340, OGLUM09G09350, OGLUM09G09380, OGLUM09G09400, OGLUM09G09440, OGLUM09G09460, OGLUM09G09500, OGLUM09G09600, OGLUM09G09610, OGLUM09G09620, OGLUM09G09640, OGLUM09G09650, OGLUM09G09690, OGLUM09G09700, OGLUM09G09710, OGLUM09G09720, OGLUM09G09770, OGLUM09G09780, OGLUM09G09810, OGLUM09G09830, OGLUM09G09850, OGLUM09G09870, OGLUM09G09890,
OGLUM09G09910, OGLUM09G09930, OGLUM09G09940, OGLUM09G09960, OGLUM09G09970, OGLUM09G10010, OGLUM09G10050, OGLUM09G10100, OGLUM09G10110, OGLUM09G10120, OGLUM09G10230, OGLUM09G10250, OGLUM09G10260, OGLUM09G10270, OGLUM09G10300, OGLUM09G10310, OGLUM09G10330, OGLUM09G10340, OGLUM09G10350, OGLUM09G10360, OGLUM09G10370, OGLUM09G10390, OGLUM09G10400, OGLUM09G10420, OGLUM09G10450,
OGLUM09G10470, OGLUM09G10490, OGLUM09G10520, OGLUM09G10530, OGLUM09G10570, OGLUM09G10580, OGLUM09G10600, OGLUM09G10620, OGLUM09G10630, OGLUM09G10670, OGLUM09G10680, OGLUM09G10690, OGLUM09G10700, OGLUM09G10710, OGLUM09G10750, OGLUM09G10760, OGLUM09G10790, OGLUM09G10820, OGLUM09G10830, OGLUM09G10840, OGLUM09G10850, OGLUM09G10900, OGLUM09G10910, OGLUM09G10940, OGLUM09G10950,
OGLUM09G10960, OGLUM09G10970, OGLUM09G10980, OGLUM09G11080, OGLUM09G11090, OGLUM09G11120, OGLUM09G11130, OGLUM09G11220, OGLUM09G11270, OGLUM09G11280, OGLUM09G11290, OGLUM09G11310, OGLUM09G11370, OGLUM09G11390, OGLUM09G11410, OGLUM09G11470, OGLUM09G11550, OGLUM09G11570, OGLUM09G11590, OGLUM09G11630, OGLUM09G11660, OGLUM09G11690, OGLUM09G11730, OGLUM09G11770, OGLUM09G11790,
OGLUM09G11810, OGLUM09G11820, OGLUM09G11830, OGLUM09G11840, OGLUM09G11850, OGLUM09G11910, OGLUM09G11920, OGLUM09G11950, OGLUM09G11960, OGLUM09G11970, OGLUM09G11990, OGLUM09G12000, OGLUM09G12020, OGLUM09G12030, OGLUM09G12050, OGLUM09G12060, OGLUM09G12090, OGLUM09G12130, OGLUM09G12160, OGLUM09G12180, OGLUM09G12210, OGLUM09G12220, OGLUM09G12230, OGLUM09G12240, OGLUM09G12260,
OGLUM09G12280, OGLUM09G12300, OGLUM09G12330, OGLUM09G12350, OGLUM09G12360, OGLUM09G12370, OGLUM09G12380, OGLUM09G12410, OGLUM09G12500, OGLUM09G12510, OGLUM09G12530, OGLUM09G12550, OGLUM09G12570, OGLUM09G12620, OGLUM09G12630, OGLUM09G12640, OGLUM09G12650, OGLUM09G12660, OGLUM09G12670, OGLUM09G12710, OGLUM09G12730, OGLUM09G12840, OGLUM09G12850, OGLUM09G12860, OGLUM09G12870,
OGLUM09G12890, OGLUM09G12930, OGLUM09G12960, OGLUM09G12970, OGLUM09G12980, OGLUM09G12990, OGLUM09G13000, OGLUM09G13070, OGLUM09G13080, OGLUM09G13090, OGLUM09G13110, OGLUM09G13140, OGLUM09G13180, OGLUM09G13190, OGLUM09G13230, OGLUM09G13250, OGLUM09G13260, OGLUM09G13340, OGLUM09G13380, OGLUM09G13420, OGLUM09G13530, OGLUM09G13540, OGLUM09G13550, OGLUM09G13590, OGLUM09G13610,
OGLUM09G13620, OGLUM09G13650, OGLUM09G13690, OGLUM09G13700, OGLUM09G13720, OGLUM09G13730, OGLUM09G13790, OGLUM09G13810, OGLUM09G13830, OGLUM09G13860, OGLUM09G13870, OGLUM09G13880, OGLUM09G13900, OGLUM09G13940, OGLUM09G13950, OGLUM09G13970, OGLUM09G13980, OGLUM09G13990, OGLUM09G14060, OGLUM09G14100, OGLUM09G14190, OGLUM09G14220, OGLUM09G14240, OGLUM09G14260, OGLUM09G14270,
OGLUM09G14280, OGLUM09G14290, OGLUM09G14310, OGLUM09G14320, OGLUM09G14330, OGLUM09G14360, OGLUM09G14370, OGLUM09G14380, OGLUM09G14420, OGLUM09G14440, OGLUM09G14450, OGLUM09G14460, OGLUM09G14470, OGLUM09G14480, OGLUM09G14500, OGLUM09G14510, OGLUM09G14520, OGLUM09G14530, OGLUM09G14540, OGLUM09G14550, OGLUM09G14590, OGLUM09G14600, OGLUM09G14620, OGLUM09G14640, OGLUM09G14650,
OGLUM09G14680, OGLUM09G14690, OGLUM09G14710, OGLUM09G14720, OGLUM09G14730, OGLUM09G14750, OGLUM09G14760, OGLUM09G14780, OGLUM09G14810, OGLUM09G14820, OGLUM09G14830, OGLUM09G14870, OGLUM09G14880, OGLUM09G14920, OGLUM09G14940, OGLUM09G14960, OGLUM09G14970, OGLUM09G14980, OGLUM09G14990, OGLUM09G15010, OGLUM09G15050, OGLUM09G15080, OGLUM09G15090, OGLUM09G15120, OGLUM09G15140,
OGLUM09G15170, OGLUM09G15190, OGLUM09G15200, OGLUM09G15260, OGLUM09G15310, OGLUM09G15320, OGLUM09G15340, OGLUM09G15350, OGLUM09G15380, OGLUM09G15420, OGLUM09G15430, OGLUM09G15440, OGLUM09G15450, OGLUM09G15460, OGLUM09G15470, OGLUM09G15490, OGLUM09G15510, OGLUM09G15530, OGLUM09G15540, OGLUM09G15560, OGLUM09G15570, OGLUM09G15600, OGLUM09G15620, OGLUM09G15630, OGLUM09G15640,
OGLUM09G15650, OGLUM09G15690, OGLUM09G15710, OGLUM09G15720, OGLUM09G15730, OGLUM09G15740, OGLUM09G15750, OGLUM09G15780, OGLUM09G15810, OGLUM09G15840, OGLUM09G15850, OGLUM09G15880, OGLUM09G15900, OGLUM09G15910, OGLUM09G15920, OGLUM09G15930, OGLUM09G15950, OGLUM09G15960, OGLUM09G15970, OGLUM09G15980, OGLUM09G15990, OGLUM09G16000, OGLUM09G16010, OGLUM09G16020, OGLUM09G16030,
OGLUM09G16040, OGLUM09G16050, OGLUM09G16060, OGLUM09G16070, OGLUM09G16080, OGLUM09G16100, OGLUM09G16110, OGLUM09G16120, OGLUM09G16140, OGLUM09G16150, OGLUM09G16160, OGLUM09G16170, OGLUM09G16180, OGLUM09G16190, OGLUM09G16240, OGLUM09G16250, OGLUM09G16260, OGLUM09G16290, OGLUM09G16300, OGLUM09G16320, OGLUM09G16380, OGLUM09G16500, OGLUM09G16510, OGLUM09G16550, OGLUM09G16580,
OGLUM09G16630, OGLUM09G16700, OGLUM09G16730, OGLUM09G16780, OGLUM09G16790, OGLUM09G16800, OGLUM09G16850, OGLUM09G16890, OGLUM09G16900, OGLUM09G16950, OGLUM09G16960, OGLUM09G16980, OGLUM09G16990, OGLUM09G17010, OGLUM09G17020, OGLUM09G17030, OGLUM09G17050, OGLUM09G17080, OGLUM09G17090, OGLUM09G17100, OGLUM09G17120, OGLUM09G17140, OGLUM09G17150, OGLUM09G17160, OGLUM09G17170,
OGLUM09G17180, OGLUM09G17230, OGLUM09G17240, OGLUM09G17250, OGLUM09G17280, OGLUM09G17290, OGLUM09G17300, OGLUM09G17320, OGLUM09G17330, OGLUM09G17350, OGLUM09G17360, OGLUM09G17380, OGLUM09G17410, OGLUM09G17430, OGLUM09G17440, OGLUM09G17450, OGLUM09G17510, OGLUM09G17520, OGLUM09G17530, OGLUM09G17550, OGLUM09G17560, OGLUM09G17600, OGLUM09G17610, OGLUM09G17630, OGLUM09G17640,
OGLUM09G17670, OGLUM09G17680, OGLUM09G17690, OGLUM09G17700, OGLUM09G17720, OGLUM09G17730, OGLUM09G17750, OGLUM09G17770, OGLUM09G17780, OGLUM09G17790, OGLUM09G17800, OGLUM09G17810, OGLUM09G17820, OGLUM09G17850, OGLUM09G17860, OGLUM09G17880, OGLUM09G17890, OGLUM09G17900, OGLUM09G17910, OGLUM09G17950, OGLUM09G17970, OGLUM09G17990, OGLUM09G18000, OGLUM09G18010, OGLUM09G18020,
OGLUM09G18030, OGLUM09G18040, OGLUM09G18050, OGLUM09G18080, OGLUM09G18090, OGLUM09G18110, OGLUM09G18120, OGLUM09G18130, OGLUM09G18150, OGLUM09G18170, OGLUM09G18190, OGLUM09G18210, OGLUM09G18240, OGLUM09G18270, OGLUM09G18280, OGLUM09G18290, OGLUM09G18320, OGLUM09G18330, OGLUM09G18360, OGLUM09G18370, OGLUM09G18380, OGLUM09G18470, OGLUM09G18480, OGLUM09G18490, OGLUM09G18510,
OGLUM09G18520, OGLUM09G18540, OGLUM09G18550, OGLUM09G18560, OGLUM09G18570, OGLUM09G18610, OGLUM09G18630, OGLUM09G18640, OGLUM09G18660, OGLUM09G18680, OGLUM09G18690, OGLUM09G18700, OGLUM09G18730, OGLUM09G18750, OGLUM09G18760, OGLUM09G18770, OGLUM09G18790, OGLUM09G18800, OGLUM09G18820, OGLUM09G18860, OGLUM09G18880, OGLUM09G18920, OGLUM09G18930, OGLUM09G18950, OGLUM09G18960,
OGLUM09G18970, OGLUM09G19020, OGLUM09G19050, OGLUM09G19080, OGLUM09G19110, OGLUM09G19120, OGLUM09G19140, OGLUM09G19170, OGLUM09G19200, OGLUM09G19250, OGLUM09G19270, OGLUM09G19290, OGLUM09G19310, OGLUM09G19330, OGLUM09G19420, OGLUM09G19450, OGLUM09G19490, OGLUM09G19510, OGLUM09G19540, OGLUM09G19550, OGLUM09G19570, OGLUM09G19590, OGLUM09G19640, OGLUM09G19660, OGLUM09G19670,
OGLUM09G19690, OGLUM09G19700, OGLUM09G19710, OGLUM09G19750, OGLUM09G19760, OGLUM09G19790, OGLUM09G19870, OGLUM09G19880, OGLUM09G19900, OGLUM09G19970, OGLUM09G19980, OGLUM09G19990, OGLUM09G20020, OGLUM09G20050, OGLUM09G20060, OGLUM09G20070, OGLUM09G20080, OGLUM09G20090, OGLUM09G20130, OGLUM09G20140, OGLUM09G20150, OGLUM09G20210, OGLUM09G20250, OGLUM09G20260, OGLUM09G20270,
OGLUM09G20280, OGLUM09G20300, OGLUM09G20330, OGLUM09G20390, OGLUM09G20420, OGLUM09G20430, OGLUM09G20450, OGLUM09G20520, OGLUM09G20540, OGLUM09G20580, OGLUM09G20590, OGLUM09G20630, OGLUM09G20650, OGLUM09G20670, OGLUM09G20680, OGLUM09G20690, OGLUM09G20700, OGLUM09G20730, OGLUM09G20790, OGLUM09G20800, OGLUM09G20810, OGLUM09G20860, OGLUM09G20900, OGLUM09G20910, OGLUM09G20920,
OGLUM09G20960, OGLUM09G21020, OGLUM09G21030, OGLUM09G21060, OGLUM09G21070, OGLUM09G21100, OGLUM09G21110, OGLUM09G21140, OGLUM09G21200, OGLUM09G21220, OGLUM09G21230, OGLUM10G00010, OGLUM10G00060, OGLUM10G00100, OGLUM10G00120, OGLUM10G00140, OGLUM10G00150, OGLUM10G00170, OGLUM10G00190, OGLUM10G00210, OGLUM10G00220, OGLUM10G00240, OGLUM10G00260, OGLUM10G00270, OGLUM10G00280,
OGLUM10G00290, OGLUM10G00320, OGLUM10G00360, OGLUM10G00400, OGLUM10G00440, OGLUM10G00460, OGLUM10G00470, OGLUM10G00510, OGLUM10G00530, OGLUM10G00610, OGLUM10G00620, OGLUM10G00660, OGLUM10G00670, OGLUM10G00690, OGLUM10G00720, OGLUM10G00730, OGLUM10G00780, OGLUM10G00810, OGLUM10G00820, OGLUM10G00910, OGLUM10G00940, OGLUM10G00960, OGLUM10G00980, OGLUM10G01020, OGLUM10G01070,
OGLUM10G01080, OGLUM10G01090, OGLUM10G01100, OGLUM10G01120, OGLUM10G01140, OGLUM10G01150, OGLUM10G01190, OGLUM10G01200, OGLUM10G01230, OGLUM10G01250, OGLUM10G01310, OGLUM10G01320, OGLUM10G01370, OGLUM10G01390, OGLUM10G01420, OGLUM10G01480, OGLUM10G01500, OGLUM10G01510, OGLUM10G01570, OGLUM10G01630, OGLUM10G01640, OGLUM10G01660, OGLUM10G01670, OGLUM10G01690, OGLUM10G01700,
OGLUM10G01820, OGLUM10G01830, OGLUM10G01840, OGLUM10G01850, OGLUM10G01870, OGLUM10G01880, OGLUM10G01890, OGLUM10G01920, OGLUM10G01930, OGLUM10G01950, OGLUM10G01970, OGLUM10G01980, OGLUM10G02100, OGLUM10G02110, OGLUM10G02130, OGLUM10G02140, OGLUM10G02200, OGLUM10G02230, OGLUM10G02250, OGLUM10G02260, OGLUM10G02270, OGLUM10G02280, OGLUM10G02290, OGLUM10G02320, OGLUM10G02330,
OGLUM10G02350, OGLUM10G02360, OGLUM10G02370, OGLUM10G02380, OGLUM10G02390, OGLUM10G02400, OGLUM10G02410, OGLUM10G02430, OGLUM10G02440, OGLUM10G02450, OGLUM10G02510, OGLUM10G02520, OGLUM10G02540, OGLUM10G02580, OGLUM10G02620, OGLUM10G02630, OGLUM10G02650, OGLUM10G02670, OGLUM10G02700, OGLUM10G02710, OGLUM10G02720, OGLUM10G02750, OGLUM10G02800, OGLUM10G02830, OGLUM10G02840,
OGLUM10G02850, OGLUM10G02910, OGLUM10G02920, OGLUM10G02930, OGLUM10G02980, OGLUM10G02990, OGLUM10G03000, OGLUM10G03040, OGLUM10G03080, OGLUM10G03110, OGLUM10G03120, OGLUM10G03140, OGLUM10G03150, OGLUM10G03180, OGLUM10G03190, OGLUM10G03200, OGLUM10G03220, OGLUM10G03230, OGLUM10G03270, OGLUM10G03330, OGLUM10G03420, OGLUM10G03430, OGLUM10G03440, OGLUM10G03470, OGLUM10G03510,
OGLUM10G03560, OGLUM10G03580, OGLUM10G03590, OGLUM10G03610, OGLUM10G03640, OGLUM10G03650, OGLUM10G03660, OGLUM10G03690, OGLUM10G03740, OGLUM10G03770, OGLUM10G03780, OGLUM10G03810, OGLUM10G03820, OGLUM10G03840, OGLUM10G03880, OGLUM10G03890, OGLUM10G03900, OGLUM10G03910, OGLUM10G03980, OGLUM10G04010, OGLUM10G04090, OGLUM10G04100, OGLUM10G04110, OGLUM10G04150, OGLUM10G04170,
OGLUM10G04180, OGLUM10G04200, OGLUM10G04220, OGLUM10G04250, OGLUM10G04270, OGLUM10G04310, OGLUM10G04330, OGLUM10G04340, OGLUM10G04380, OGLUM10G04390, OGLUM10G04550, OGLUM10G04560, OGLUM10G04570, OGLUM10G04600, OGLUM10G04710, OGLUM10G04810, OGLUM10G04840, OGLUM10G04850, OGLUM10G04890, OGLUM10G04910, OGLUM10G04980, OGLUM10G05010, OGLUM10G05020, OGLUM10G05060, OGLUM10G05080,
OGLUM10G05160, OGLUM10G05230, OGLUM10G05240, OGLUM10G05290, OGLUM10G05300, OGLUM10G05310, OGLUM10G05330, OGLUM10G05390, OGLUM10G05420, OGLUM10G05440, OGLUM10G05450, OGLUM10G05460, OGLUM10G05530, OGLUM10G05550, OGLUM10G05600, OGLUM10G05640, OGLUM10G05730, OGLUM10G05740, OGLUM10G05770, OGLUM10G05780, OGLUM10G05790, OGLUM10G05930, OGLUM10G05940, OGLUM10G05980, OGLUM10G06030,
OGLUM10G06180, OGLUM10G06190, OGLUM10G06230, OGLUM10G06260, OGLUM10G06270, OGLUM10G06280, OGLUM10G06320, OGLUM10G06390, OGLUM10G06420, OGLUM10G06470, OGLUM10G06510, OGLUM10G06530, OGLUM10G06580, OGLUM10G06670, OGLUM10G06680, OGLUM10G06700, OGLUM10G06710, OGLUM10G06790, OGLUM10G06810, OGLUM10G06820, OGLUM10G06840, OGLUM10G06850, OGLUM10G06880, OGLUM10G06900, OGLUM10G06910,
OGLUM10G06930, OGLUM10G06940, OGLUM10G06970, OGLUM10G07000, OGLUM10G07030, OGLUM10G07040, OGLUM10G07050, OGLUM10G07070, OGLUM10G07160, OGLUM10G07180, OGLUM10G07210, OGLUM10G07220, OGLUM10G07260, OGLUM10G07270, OGLUM10G07300, OGLUM10G07340, OGLUM10G07350, OGLUM10G07360, OGLUM10G07390, OGLUM10G07420, OGLUM10G07430, OGLUM10G07460, OGLUM10G07470, OGLUM10G07490, OGLUM10G07500,
OGLUM10G07510, OGLUM10G07550, OGLUM10G07560, OGLUM10G07570, OGLUM10G07580, OGLUM10G07590, OGLUM10G07600, OGLUM10G07610, OGLUM10G07630, OGLUM10G07680, OGLUM10G07690, OGLUM10G07710, OGLUM10G07720, OGLUM10G07790, OGLUM10G07800, OGLUM10G07810, OGLUM10G07820, OGLUM10G07870, OGLUM10G07880, OGLUM10G07900, OGLUM10G07910, OGLUM10G07950, OGLUM10G07960, OGLUM10G07980, OGLUM10G08000,
OGLUM10G08010, OGLUM10G08020, OGLUM10G08030, OGLUM10G08040, OGLUM10G08060, OGLUM10G08080, OGLUM10G08100, OGLUM10G08130, OGLUM10G08140, OGLUM10G08160, OGLUM10G08170, OGLUM10G08250, OGLUM10G08290, OGLUM10G08300, OGLUM10G08320, OGLUM10G08330, OGLUM10G08340, OGLUM10G08350, OGLUM10G08360, OGLUM10G08420, OGLUM10G08430, OGLUM10G08440, OGLUM10G08450, OGLUM10G08460, OGLUM10G08470,
OGLUM10G08480, OGLUM10G08500, OGLUM10G08510, OGLUM10G08520, OGLUM10G08540, OGLUM10G08570, OGLUM10G08580, OGLUM10G08600, OGLUM10G08650, OGLUM10G08670, OGLUM10G08690, OGLUM10G08700, OGLUM10G08710, OGLUM10G08720, OGLUM10G08730, OGLUM10G08740, OGLUM10G08760, OGLUM10G08780, OGLUM10G08800, OGLUM10G08840, OGLUM10G08860, OGLUM10G08870, OGLUM10G08900, OGLUM10G08910, OGLUM10G08920,
OGLUM10G08930, OGLUM10G08940, OGLUM10G08990, OGLUM10G09020, OGLUM10G09030, OGLUM10G09040, OGLUM10G09060, OGLUM10G09070, OGLUM10G09170, OGLUM10G09200, OGLUM10G09220, OGLUM10G09290, OGLUM10G09330, OGLUM10G09340, OGLUM10G09350, OGLUM10G09360, OGLUM10G09370, OGLUM10G09440, OGLUM10G09450, OGLUM10G09480, OGLUM10G09490, OGLUM10G09510, OGLUM10G09550, OGLUM10G09560, OGLUM10G09570,
OGLUM10G09600, OGLUM10G09610, OGLUM10G09620, OGLUM10G09630, OGLUM10G09640, OGLUM10G09670, OGLUM10G09680, OGLUM10G09710, OGLUM10G09730, OGLUM10G09740, OGLUM10G09760, OGLUM10G09790, OGLUM10G09800, OGLUM10G09830, OGLUM10G09870, OGLUM10G09950, OGLUM10G09960, OGLUM10G09980, OGLUM10G09990, OGLUM10G10030, OGLUM10G10060, OGLUM10G10100, OGLUM10G10110, OGLUM10G10120, OGLUM10G10130,
OGLUM10G10140, OGLUM10G10150, OGLUM10G10160, OGLUM10G10200, OGLUM10G10370, OGLUM10G10380, OGLUM10G10390, OGLUM10G10400, OGLUM10G10460, OGLUM10G10470, OGLUM10G10490, OGLUM10G10500, OGLUM10G10530, OGLUM10G10540, OGLUM10G10570, OGLUM10G10580, OGLUM10G10590, OGLUM10G10610, OGLUM10G10620, OGLUM10G10630, OGLUM10G10640, OGLUM10G10680, OGLUM10G10700, OGLUM10G10710, OGLUM10G10750,
OGLUM10G10770, OGLUM10G10780, OGLUM10G10790, OGLUM10G10800, OGLUM10G10850, OGLUM10G10910, OGLUM10G10920, OGLUM10G10950, OGLUM10G10960, OGLUM10G10980, OGLUM10G10990, OGLUM10G11000, OGLUM10G11060, OGLUM10G11070, OGLUM10G11080, OGLUM10G11100, OGLUM10G11110, OGLUM10G11120, OGLUM10G11140, OGLUM10G11170, OGLUM10G11190, OGLUM10G11210, OGLUM10G11220, OGLUM10G11270, OGLUM10G11280,
OGLUM10G11290, OGLUM10G11320, OGLUM10G11330, OGLUM10G11350, OGLUM10G11380, OGLUM10G11390, OGLUM10G11430, OGLUM10G11490, OGLUM10G11500, OGLUM10G11530, OGLUM10G11590, OGLUM10G11650, OGLUM10G11670, OGLUM10G11860, OGLUM10G11870, OGLUM10G11890, OGLUM10G11900, OGLUM10G11920, OGLUM10G11930, OGLUM10G11940, OGLUM10G11950, OGLUM10G11960, OGLUM10G11970, OGLUM10G11980, OGLUM10G12070,
OGLUM10G12080, OGLUM10G12090, OGLUM10G12100, OGLUM10G12110, OGLUM10G12120, OGLUM10G12140, OGLUM10G12180, OGLUM10G12190, OGLUM10G12200, OGLUM10G12220, OGLUM10G12250, OGLUM10G12260, OGLUM10G12270, OGLUM10G12300, OGLUM10G12310, OGLUM10G12340, OGLUM10G12350, OGLUM10G12360, OGLUM10G12380, OGLUM10G12400, OGLUM10G12410, OGLUM10G12420, OGLUM10G12440, OGLUM10G12450, OGLUM10G12470,
OGLUM10G12490, OGLUM10G12550, OGLUM10G12560, OGLUM10G12630, OGLUM10G12690, OGLUM10G12700, OGLUM10G12730, OGLUM10G12740, OGLUM10G12770, OGLUM10G12780, OGLUM10G12810, OGLUM10G12860, OGLUM10G12870, OGLUM10G12910, OGLUM10G12960, OGLUM10G12970, OGLUM10G12980, OGLUM10G13000, OGLUM10G13030, OGLUM10G13060, OGLUM10G13070, OGLUM10G13080, OGLUM10G13110, OGLUM10G13140, OGLUM10G13150,
OGLUM10G13160, OGLUM10G13220, OGLUM10G13250, OGLUM10G13260, OGLUM10G13270, OGLUM10G13310, OGLUM10G13320, OGLUM10G13350, OGLUM10G13370, OGLUM10G13410, OGLUM10G13440, OGLUM10G13470, OGLUM10G13480, OGLUM10G13510, OGLUM10G13520, OGLUM10G13550, OGLUM10G13570, OGLUM10G13580, OGLUM10G13600, OGLUM10G13630, OGLUM10G13640, OGLUM10G13650, OGLUM10G13660, OGLUM10G13680, OGLUM10G13690,
OGLUM10G13700, OGLUM10G13730, OGLUM10G13740, OGLUM10G13760, OGLUM10G13770, OGLUM10G13790, OGLUM10G13810, OGLUM10G13870, OGLUM10G13890, OGLUM10G13900, OGLUM10G13910, OGLUM10G13920, OGLUM10G13930, OGLUM10G13950, OGLUM10G13960, OGLUM10G13970, OGLUM10G13980, OGLUM10G13990, OGLUM10G14080, OGLUM10G14090, OGLUM10G14110, OGLUM10G14150, OGLUM10G14180, OGLUM10G14190, OGLUM10G14200,
OGLUM10G14220, OGLUM10G14230, OGLUM10G14240, OGLUM10G14290, OGLUM10G14300, OGLUM10G14320, OGLUM10G14340, OGLUM10G14350, OGLUM10G14380, OGLUM10G14400, OGLUM10G14430, OGLUM10G14450, OGLUM10G14470, OGLUM10G14520, OGLUM10G14530, OGLUM10G14550, OGLUM10G14590, OGLUM10G14620, OGLUM10G14690, OGLUM10G14710, OGLUM10G14720, OGLUM10G14740, OGLUM10G14750, OGLUM10G14760, OGLUM10G14780,
OGLUM10G14790, OGLUM10G14800, OGLUM10G14810, OGLUM10G14820, OGLUM10G14830, OGLUM10G14840, OGLUM10G14850, OGLUM10G14860, OGLUM10G14870, OGLUM10G14880, OGLUM10G14890, OGLUM10G14900, OGLUM10G14910, OGLUM10G14920, OGLUM10G14930, OGLUM10G14940, OGLUM10G14950, OGLUM10G14960, OGLUM10G14970, OGLUM10G14980, OGLUM10G15000, OGLUM10G15010, OGLUM10G15020, OGLUM10G15030, OGLUM10G15040,
OGLUM10G15050, OGLUM10G15060, OGLUM10G15070, OGLUM10G15080, OGLUM10G15100, OGLUM10G15110, OGLUM10G15120, OGLUM10G15130, OGLUM10G15140, OGLUM10G15160, OGLUM10G15170, OGLUM10G15180, OGLUM10G15190, OGLUM10G15200, OGLUM10G15230, OGLUM10G15240, OGLUM10G15270, OGLUM10G15280, OGLUM10G15300, OGLUM10G15310, OGLUM10G15330, OGLUM10G15340, OGLUM10G15350, OGLUM10G15410, OGLUM10G15440,
OGLUM10G15450, OGLUM10G15460, OGLUM10G15490, OGLUM10G15500, OGLUM10G15520, OGLUM10G15530, OGLUM10G15560, OGLUM10G15570, OGLUM10G15580, OGLUM10G15590, OGLUM10G15600, OGLUM10G15610, OGLUM10G15620, OGLUM10G15640, OGLUM10G15650, OGLUM10G15700, OGLUM10G15710, OGLUM10G15730, OGLUM10G15750, OGLUM10G15790, OGLUM10G15800, OGLUM10G15810, OGLUM10G15830, OGLUM10G15840, OGLUM10G15880,
OGLUM10G15890, OGLUM10G15900, OGLUM10G15910, OGLUM10G15920, OGLUM10G15940, OGLUM10G15950, OGLUM10G15960, OGLUM10G15970, OGLUM10G15980, OGLUM10G16000, OGLUM10G16010, OGLUM10G16020, OGLUM10G16060, OGLUM10G16080, OGLUM10G16090, OGLUM10G16100, OGLUM10G16170, OGLUM10G16180, OGLUM10G16190, OGLUM10G16200, OGLUM10G16210, OGLUM10G16220, OGLUM10G16230, OGLUM10G16270, OGLUM10G16280,
OGLUM10G16300, OGLUM10G16330, OGLUM10G16380, OGLUM10G16470, OGLUM10G16480, OGLUM10G16500, OGLUM10G16580, OGLUM10G16600, OGLUM10G16610, OGLUM10G16650, OGLUM10G16660, OGLUM10G16670, OGLUM10G16680, OGLUM10G16710, OGLUM10G16730, OGLUM10G16740, OGLUM10G16750, OGLUM10G16780, OGLUM10G16790, OGLUM10G16860, OGLUM10G16890, OGLUM10G16900, OGLUM10G16920, OGLUM10G16940, OGLUM10G16950,
OGLUM10G16970, OGLUM10G16980, OGLUM10G17040, OGLUM10G17070, OGLUM10G17080, OGLUM10G17090, OGLUM10G17120, OGLUM10G17140, OGLUM10G17200, OGLUM10G17230, OGLUM10G17250, OGLUM10G17260, OGLUM10G17300, OGLUM10G17310, OGLUM10G17340, OGLUM10G17350, OGLUM10G17360, OGLUM10G17370, OGLUM10G17460, OGLUM10G17520, OGLUM10G17530, OGLUM10G17580, OGLUM10G17590, OGLUM10G17600, OGLUM10G17650,
OGLUM10G17670, OGLUM10G17700, OGLUM10G17720, OGLUM10G17730, OGLUM10G17740, OGLUM10G17750, OGLUM10G17760, OGLUM10G17770, OGLUM10G17840, OGLUM10G17870, OGLUM10G17880, OGLUM10G17890, OGLUM10G17920, OGLUM10G17930, OGLUM10G17940, OGLUM10G17960, OGLUM10G17990, OGLUM10G18000, OGLUM10G18010, OGLUM10G18040, OGLUM10G18070, OGLUM10G18080, OGLUM10G18090, OGLUM10G18100, OGLUM10G18120,
OGLUM10G18130, OGLUM10G18160, OGLUM10G18180, OGLUM10G18190, OGLUM10G18200, OGLUM10G18210, OGLUM10G18230, OGLUM10G18260, OGLUM10G18280, OGLUM10G18300, OGLUM10G18320, OGLUM10G18370, OGLUM10G18410, OGLUM10G18430, OGLUM10G18460, OGLUM10G18470, OGLUM10G18510, OGLUM10G18520, OGLUM10G18530, OGLUM10G18540, OGLUM10G18550, OGLUM10G18570, OGLUM10G18620, OGLUM10G18630, OGLUM10G18640
